Prostaglandin biosynthesis in Tyrannus savana

Class: Lipid metabolism. Proteins placed by automatic annotation (unreviewed entries).

Member: prostaglandin-E synthase (EC 5.3.99.3). Genes: Ptges2 (TYRSAV_R07532, A0A7L0XXQ5)
  prostaglandin H2 = prostaglandin E2 [RHEA:12893]
  prostaglandin H2 = (12S)-hydroxy-(5Z,8E,10E)-heptadecatrienoate + malonaldehyde [RHEA:48644]
Member. Genes: Ptgs2 (TYRSAV_R08703, A0A7L0X7K3)
  (9Z,12Z)-octadecadienoate + AH2 + O2 = (13S)-hydroxy-(9Z,11E)-octadecadienoate + A + H2O [RHEA:75451]
  (9Z,12Z)-octadecadienoate + AH2 + O2 = (13R)-hydroxy-(9Z,11E)-octadecadienoate + A + H2O [RHEA:75455]
  (9Z,12Z)-octadecadienoate + AH2 + O2 = (9S)-hydroxy-(10E,12Z)-octadecadienoate + A + H2O [RHEA:75459]
  (9Z,12Z)-octadecadienoate + AH2 + O2 = (9R)-hydroxy-(10E,12Z)-octadecadienoate + A + H2O [RHEA:75447]
Member. Genes: Ptgs1 (TYRSAV_R01723, A0A7L0Y0D9)
  (9Z,12Z)-octadecadienoate + AH2 + O2 = (9S)-hydroxy-(10E,12Z)-octadecadienoate + A + H2O [RHEA:75459]
  (9Z,12Z)-octadecadienoate + AH2 + O2 = (9R)-hydroxy-(10E,12Z)-octadecadienoate + A + H2O [RHEA:75447]
  (9Z,12Z)-octadecadienoate + AH2 + O2 = (13S)-hydroxy-(9Z,11E)-octadecadienoate + A + H2O [RHEA:75451]
  (9Z,12Z)-octadecadienoate + AH2 + O2 = (13R)-hydroxy-(9Z,11E)-octadecadienoate + A + H2O [RHEA:75455]
